MapMan bin: Photosynthesis > calvin cycle > triosephosphate isomerase
Species: Selaginella moellendorffii
Database: MapMan bin assignment (PLAZA 5.0)
Identifier: 1.2.4
Parent bin: Photosynthesis > calvin cycle

Genes assigned to this bin (1):
- SMO304G0115
